Thiamine diphosphate biosynthesis in Rarobacter faecitabidus

Class: Cofactor biosynthesis. Proteins placed by automatic annotation (unreviewed entries).

Sub-pathway: thiamine diphosphate from thiamine phosphate
Step 1 of 1: thiamine-phosphate kinase (EC 2.7.4.16). Genes: thiL (FB461_0562, A0A542ZUR1)
  thiamine phosphate + ATP = thiamine diphosphate + ADP [RHEA:15913]
